Selective expression of chemokine receptors during T-cell polarization
Organism: Mus musculus. WikiPathways WP4494.
This pathway was inferred from Homo sapiens pathway WP4494.gpml (WP4494_r129228) with a 100.0% conversion rate.
Classified as: T-helper 1 cell; T cell; chemokine mediated signaling pathway; dendritic cell; T-helper 2 cell; macrophage

Selective expression of chemokine receptors during T-cell polarization.
Pathway based on Biocarta pathway (M4047).
https://cgap.nci.nih.gov/Pathways/BioCarta/h_nktPathway

The polarization of T cells into Th1 and Th2 cells is associated with their expression of subsets of chemokine receptors. While not being exposed to antigens, naïve T cells express CXCR4 and CCR7 receptors. TGF-beta van induce semi-naive T cells, that express a subset of CCR4 and CCR7 receptors. Th1 express CXCR3, CCR1, CCR2 and CCR5 receptors, while Th2 express CCR2, CCR3 and CCR5. However these subsets are not absolute as there is overlap between the expression of receptor subsets and thus between Th1 and Th2 cells.

Steps of the pathway (the order is not curated; it follows the arrows of the diagram):
1. cell leads to Il12b:Il12a complex
2. Il12b:Il12a complex leads to cell
3. cell leads to cell
4. cell leads to Il2
5. cell leads to Il4
6. cell leads to Ifng
7. Ifng leads to cell
8. cell leads to Ccl4

Also drawn, without a connecting line: Il12a:Il12b complex; Tgfb1:Tgfb2:Tgfb3 complex; Il12rb1:Il12rb2 complex; Ifngr1:Ifngr2 complex; Cd40lg; Cd28; Il18r1; Cxcr4; Ccr1l1; Ccr7; Ccr2; Cd4; Ccr5; Cxcr3; Ifng; Ccr3; Ccr4; Il4; Il4ra; Ccl3; Csf2; Il5

Gene products (29): Ccl3, Ccr7, Cxcr4, Il12a, Il12b, Il4, Il5, Tgfb1, Tgfb2, Tgfb3, Cd4, Il2, Csf2, Ifng, Ccl4, Cd28, Cd40lg, Il12rb1, Il12rb2, Il18r1, Il4ra, Ifngr1, Ifngr2, Ccr3, Ccr4, Cxcr3, Ccr2, Ccr1l1, Ccr5

Diagram labels: Macrophage; Dendritic cell; Th1 cell; Th0 cell; Tsn cell; Resevoir of semi naive T cells (Tsn); NK1+ CD4+/CD4-8- TcrAB+; Th2 cell
References:
- de Jong EC et al. (2005) Dendritic cell-mediated T cell polarization. Springer Semin Immunopathol. PMID 15609003